L-rhamnose metabolism in Thalassotalea litorea

Class: Carbohydrate metabolism. Proteins placed by automatic annotation (unreviewed entries).

Member: L-rhamnose mutarotase (EC 5.1.3.32). Genes: rhaM (FE810_07350, A0A5R9IJJ8)
  alpha-L-rhamnose = beta-L-rhamnose [RHEA:25584]
